Organism: Actinokineospora terrae. Proteins placed by automatic annotation (unreviewed entries).

Member: beta-ketoacyl-[acyl-carrier-protein] synthase III (EC 2.3.1.180). Genes: fabH (SAMN04487818_104379, A0A1H9QPF7)
  malonyl-[ACP] + acetyl-CoA + H(+) = 3-oxobutanoyl-[ACP] + CO2 + CoA [RHEA:12080]
Member: beta-ketoacyl-[acyl-carrier-protein] synthase III (EC 2.3.1.180); branched-chain beta-ketoacyl-[acyl-carrier-protein] synthase (EC 2.3.1.300). Genes: fabH (SAMN04487818_101684, A0A1H9LP69)
  malonyl-[ACP] + acetyl-CoA + H(+) = 3-oxobutanoyl-[ACP] + CO2 + CoA [RHEA:12080]
  2-methylpropanoyl-CoA + malonyl-[ACP] + H(+) = 4-methyl-3-oxopentanoyl-[ACP] + CO2 + CoA [RHEA:42268]
  3-methylbutanoyl-CoA + malonyl-[ACP] + H(+) = 5-methyl-3-oxohexanoyl-[ACP] + CO2 + CoA [RHEA:42272]
  (2S)-2-methylbutanoyl-CoA + malonyl-[ACP] + H(+) = (4S)-4-methyl-3-oxohexanoyl-[ACP] + CO2 + CoA [RHEA:42276]
Other members. Genes: acpP (SAMN04487818_104380, A0A1H9QPE5)

Pathway: fatty acid biosynthesis (lipid metabolism) in Actinokineospora terrae.
